Organism: Homo sapiens

Components:
1. LRRC4 (Leucine-rich repeat-containing protein 4, UniProt Q9HBW1)
2. LRRC4C (Leucine-rich repeat-containing protein 4C, UniProt Q9HCJ2)

hu.MAP: huMAP3_02144.1
Evidence: machine learning method evidence used in automatic assertion (ECO:0008004)

Complex: Predicted complex LRRC4-LRRC4C
Complex Portal accession: CPX-15160